D-alanine biosynthesis in Paeniglutamicibacter cryotolerans

Class: Amino-acid biosynthesis. Proteins placed by automatic annotation (unreviewed entries).

Sub-pathway: D-alanine from L-alanine
Step 1 of 1: alanine racemase (EC 5.1.1.1). Genes: E9229_000113 (A0A839QL71)
  L-alanine = D-alanine [RHEA:20249]
